Organism: Flavobacterium seoulense. Proteins placed by automatic annotation (unreviewed entries).

Sub-pathway: 2-dehydro-3-deoxy-D-gluconate from pectin
Step 1 of 5: pectinesterase (EC 3.1.1.11). Genes: FEM21_26980 (A0A066WJN5), FEM21_10230 (A0A066WP83), FEM21_10570 (A0A066WPX5), FEM21_01890 (A0A066WS99), FEM21_02160 (A0A066WVU9)
  [(1->4)-alpha-D-galacturonosyl methyl ester](n) + n H2O = [(1->4)-alpha-D-galacturonosyl](n) + n methanol + n H(+) [RHEA:22380]
Step 4 of 5: 5-dehydro-4-deoxy-D-glucuronate isomerase (EC 5.3.1.17). Genes: kduI (FEM21_10110, A0A066WYT8)
  5-dehydro-4-deoxy-D-glucuronate = 3-deoxy-D-glycero-2,5-hexodiulosonate [RHEA:23896]

Pathway: pectin degradation (glycan metabolism) in Flavobacterium seoulense.
